Glycolate biosynthesis in Vreelandella glaciei

Class: Organic acid metabolism. Proteins placed by automatic annotation (unreviewed entries).

Sub-pathway: glycolate from 2-phosphoglycolate
Step 1 of 1: phosphoglycolate phosphatase (EC 3.1.3.18). Genes: HZS80_06035 (A0A7Z0LRL9)
  2-phosphoglycolate + H2O = glycolate + phosphate [RHEA:14369]
